Chorismate biosynthesis in Solilutibacter silvestris

Class: Metabolic intermediate biosynthesis. Proteins placed by automatic annotation (unreviewed entries).

Sub-pathway: chorismate from D-erythrose 4-phosphate and phosphoenolpyruvate
Step 2 of 7: 3-dehydroquinate synthase (EC 4.2.3.4). Genes: aroB (Lysil_1620, A0A2K1PXD1)
  7-phospho-2-dehydro-3-deoxy-D-arabino-heptonate = 3-dehydroquinate + phosphate [RHEA:21968]
Step 3 of 7: 3-dehydroquinate dehydratase (EC 4.2.1.10). Genes: aroQ (Lysil_0770, A0A2K1Q2D6)
  3-dehydroquinate = 3-dehydroshikimate + H2O [RHEA:21096]
Step 4 of 7: shikimate dehydrogenase (NADP(+)) (EC 1.1.1.25). Genes: aroE (Lysil_0219, A0A2K1Q0M4)
  shikimate + NADP(+) = 3-dehydroshikimate + NADPH + H(+) [RHEA:17737]
Step 5 of 7: shikimate kinase (EC 2.7.1.71). Genes: aroK (Lysil_1621, A0A2K1PXC7)
  shikimate + ATP = 3-phosphoshikimate + ADP + H(+) [RHEA:13121]
Step 6 of 7: 3-phosphoshikimate 1-carboxyvinyltransferase (EC 2.5.1.19). Genes: aroA (Lysil_2021, A0A2K1PYH8)
  3-phosphoshikimate + phosphoenolpyruvate = 5-O-(1-carboxyvinyl)-3-phosphoshikimate + phosphate [RHEA:21256]
Step 7 of 7: chorismate synthase (EC 4.2.3.5). Genes: aroC (Lysil_2183, A0A2K1PZA3)
  5-O-(1-carboxyvinyl)-3-phosphoshikimate = chorismate + phosphate [RHEA:21020]
